# Carbohydrate metabolism > starch metabolism > biosynthesis > starch synthase activities > starch synthase (SSII)

Organism: Beta vulgaris subsp. vulgaris
Source: MapMan bin assignment (MapMan store resource 534)

Genes assigned to this bin (1):
- bv2_046740_cftk

Identifier: 3.2.2.4.2
Parent bin: Carbohydrate metabolism > starch metabolism > biosynthesis > starch synthase activities
